Riboflavin metabolism - Lolium rigidum (rigid ryegrass)
KEGG pathway lrd00740
Organism: Lolium rigidum (rigid ryegrass) (Eukaryotes > Plants > Monocots > Grass family)
Genes are placed on KEGG's reference pathway by orthology. The organism may not use every step.
Class: Metabolism > Metabolism of cofactors and vitamins

Riboflavin biosynthesis, plants and bacteria, GTP => riboflavin/FMN/FAD (module M00125, complete in this genome):
1) GTP => 2,5-Diamino-6-(5-phospho-D-ribosylamino)pyrimidin-4(3H)-one. GTP + 4 H2O <=> Formate + 2,5-Diamino-6-(5-phospho-D-ribosylamino)pyrimidin-4(3H)-one + 2 Orthophosphate (R00425, EC 3.5.4.25). Catalysed by 3,4-dihydroxy 2-butanone 4-phosphate synthase / GTP cyclohydrolase II: 124666849, 124667003, 124692810, 124692825, 124707606, 124707620.
2) 2,5-Diamino-6-(5-phospho-D-ribosylamino)pyrimidin-4(3H)-one => 5-Amino-6-(5'-phosphoribosylamino)uracil. 2,5-Diamino-6-(5-phospho-D-ribosylamino)pyrimidin-4(3H)-one + H2O <=> 5-Amino-6-(5'-phosphoribosylamino)uracil + Ammonia (R03459, EC 3.5.4.26). Catalysed by diaminohydroxyphosphoribosylaminopyrimidine deaminase / 5-amino-6-(5-phosphoribosylamino)uracil reductase: 124682294, 124688916, 124691062, 124694455.
3) 5-Amino-6-(5'-phosphoribosylamino)uracil => 5-Amino-6-(5'-phospho-D-ribitylamino)uracil. 5-Amino-6-(5'-phospho-D-ribitylamino)uracil + NADP+ <=> 5-Amino-6-(5'-phosphoribosylamino)uracil + NADPH + H+ (R03458, EC 1.1.1.193). Catalysed by diaminohydroxyphosphoribosylaminopyrimidine deaminase / 5-amino-6-(5-phosphoribosylamino)uracil reductase: 124682294, 124688916, 124691062, 124694455.
4) 5-Amino-6-(5'-phospho-D-ribitylamino)uracil => 5-Amino-6-(1-D-ribitylamino)uracil. 5-Amino-6-(5'-phospho-D-ribitylamino)uracil + H2O <=> 5-Amino-6-(1-D-ribitylamino)uracil + Orthophosphate (R07280, EC 3.1.3.104). Catalysed by FMN hydrolase / 5-amino-6-(5-phospho-D-ribitylamino)uracil phosphatase: 124699540, 124703457; 5-amino-6-(5-phospho-D-ribitylamino)uracil phosphatase: 124651123, 124653045, 124677775, 124678427, 124678888.
5) New starting compound: D-Ribulose 5-phosphate => L-3,4-Dihydroxybutan-2-one 4-phosphate. D-Ribulose 5-phosphate <=> L-3,4-Dihydroxybutan-2-one 4-phosphate + Formate (R07281, EC 4.1.99.12). Catalysed by 3,4-dihydroxy 2-butanone 4-phosphate synthase / GTP cyclohydrolase II: 124666849, 124667003, 124692810, 124692825, 124707606, 124707620.
6) 5-Amino-6-(1-D-ribitylamino)uracil + L-3,4-Dihydroxybutan-2-one 4-phosphate => 6,7-Dimethyl-8-(D-ribityl)lumazine. 5-Amino-6-(1-D-ribitylamino)uracil + L-3,4-Dihydroxybutan-2-one 4-phosphate <=> 6,7-Dimethyl-8-(D-ribityl)lumazine + 2 H2O + Orthophosphate (R04457, EC 2.5.1.78). Catalysed by 6,7-dimethyl-8-ribityllumazine synthase: 124675885.
7) 6,7-Dimethyl-8-(D-ribityl)lumazine => Riboflavin. 2 6,7-Dimethyl-8-(D-ribityl)lumazine <=> Riboflavin + 5-Amino-6-(1-D-ribitylamino)uracil (R00066, EC 2.5.1.9). Catalysed by riboflavin synthase: 124655036.
8) Riboflavin => FMN. ATP + Riboflavin <=> ADP + FMN (R00549, EC 2.7.1.26). Catalysed by riboflavin kinase / FMN hydrolase: 124660856, 124675203, 124677198, 124705346, 124708157.
9) FMN => FAD. ATP + FMN <=> Diphosphate + FAD (R00161, EC 2.7.7.2). Catalysed by FAD synthetase: 124652686, 124653397.

Further reactions:
  FMN => Riboflavin. FMN + H2O <=> Riboflavin + Orthophosphate (R00548, EC 3.1.3.102, 3.1.3.2). Catalysed by tartrate-resistant acid phosphatase type 5: 124689150, 124689728, 124701870; FMN hydrolase / 5-amino-6-(5-phospho-D-ribitylamino)uracil phosphatase: 124699540, 124703457; riboflavin kinase / FMN hydrolase: 124660856, 124675203, 124677198, 124705346, 124708157.
  FAD => FMN. FAD + H2O <=> AMP + FMN (R00160, EC 3.6.1.18, 3.6.1.9). Catalysed by ectonucleotide pyrophosphatase/phosphodiesterase family member 1/3: 124664908, 124670070, 124670147, 124678945; ADP-ribose/FAD diphosphatase: 124654883, 124655677.
  Prenol => Dimethylallyl phosphate. Prenol + ATP <=> Dimethylallyl phosphate + ADP (R12897, EC 2.7.1.-). Catalysed by hydroxyethylthiazole kinase: 124692331.

Compounds on the reference map, across all species:
FAD; GTP; FMN; D-Ribulose 5-phosphate; Dimethylallyl diphosphate; Riboflavin; Ribitol; Reduced riboflavin; 5-Amino-6-(5'-phosphoribosylamino)uracil; 2,5-Diamino-6-(5-phospho-D-ribosylamino)pyrimidin-4(3H)-one; FADH2; Prenol; Lumichrome; Reduced FMN; Dimethylbenzimidazole; 6,7-Dimethyl-8-(D-ribityl)lumazine; 5-Amino-6-(5'-phospho-D-ribitylamino)uracil; 5-Amino-6-(1-D-ribitylamino)uracil; 7-Hydroxy-6-methyl-8-ribityllumazine; L-3,4-Dihydroxybutan-2-one 4-phosphate; 2-Amino-5-formylamino-6-(5-phospho-D-ribosylamino)pyrimidin-4(3H)-one; 2,5-Diamino-6-(5-phospho-D-ribitylamino)pyrimidin-4(3H)-one; Dimethylallyl phosphate; Prenylated FMNH2

Modules complete in this genome:
  Riboflavin biosynthesis, plants and bacteria, GTP => riboflavin/FMN/FAD (M00125)

Related pathways:
  Pentose phosphate pathway; Pentose and glucuronate interconversions; Purine metabolism; Porphyrin metabolism; Terpenoid backbone biosynthesis
